L-valine degradation I in Penicillium roqueforti
Subsystem of Proqueforti (Penicillium-GEMs), a genome-scale metabolic model of Penicillium roqueforti. It holds 5 reactions and 9 genes.
The model file names no subsystems; reactions are grouped by the subsystem or pathway that their identifiers have in BiGG, VMH, KEGG or MetaCyc, so a group may be only a fragment of its pathway.

1. no name ENZRXN-12022 (3-HYDROXYISOBUTYRATE-DEHYDROGENASE-RXN)
   NAD+ + (S)-3-hydroxy-isobutanoate => H+ + NADH + (S)-methylmalonate-semialdehyde  (CCO-CYTOSOL)
   Genes: LCP9604111_1196 [PROQFM164_S02g001592]

2. no name ENZRXN-14192 (RXN-11213)
   H2O + coenzyme A + NAD+ + (S)-methylmalonate-semialdehyde => NADH + H+ + propanoyl-CoA + hydrogencarbonate  (CCO-CYTOSOL)
   Genes: PROQFM164_S06g000509 or LCP9604111_5395 [PROQFM164_S07g000269]

3. no name ENZRXN-12525 (1.2.1.25-RXN)
   3-methyl-2-oxobutanoate + coenzyme A + NAD+ => CO2 + isobutanoyl-CoA + NADH  (CCO-CYTOSOL)
   Genes: (PROQFM164_S04g000128) and (PROQFM164_S05g000646) and (LCP9604111_331 [PROQFM164_S02g002211]) and (PROQFM164_S03g001257)

4. isobutyryl-CoA dehydrogenase (MEPROPCOA-FAD-RXN)
   H+ + isobutanoyl-CoA + FAD => methylacrylyl-CoA + FADH2  (CCO-CYTOSOL)
   Genes: PROQFM164_S11g000032

5. Methylacrylyl-CoA hydratase (METHYLACYLYLCOA-HYDROXY-RXN)
   methylacrylyl-CoA + H2O => (S)-3-hydroxy-isobutanoyl-CoA  (CCO-CYTOSOL)
   Genes: echA [PROQFM164_S01g001339]

Genes: LCP9604111_1196, PROQFM164_S11g000032, PROQFM164_S04g000128, PROQFM164_S05g000646, LCP9604111_331, PROQFM164_S03g001257, echA, PROQFM164_S06g000509, LCP9604111_5395